Phosphatidylinositol phosphate biosynthesis in Pachyramphus minor

Class: Phospholipid metabolism. Proteins placed by automatic annotation (unreviewed entries).

Member: phosphatidylinositol-4,5-bisphosphate 3-kinase (EC 2.7.1.153); phosphatidylinositol 3-kinase (EC 2.7.1.137). Genes: Pik3cd (PACMIN_R03283, A0A7K5CY83)
  a 1,2-diacyl-sn-glycero-3-phospho-(1D-myo-inositol-4,5-bisphosphate) + ATP = a 1,2-diacyl-sn-glycero-3-phospho-(1D-myo-inositol-3,4,5-trisphosphate) + ADP + H(+) [RHEA:21292]
  a 1,2-diacyl-sn-glycero-3-phospho-(1D-myo-inositol) + ATP = a 1,2-diacyl-sn-glycero-3-phospho-(1D-myo-inositol-3-phosphate) + ADP + H(+) [RHEA:12709]
  1-octadecanoyl-2-(5Z,8Z,11Z,14Z)-eicosatetraenoyl-sn-glycero-3-phospho-1D-myo-inositol 4,5-bisphosphate + ATP = 1-octadecanoyl-2-(5Z,8Z,11Z,14Z-eicosatetraenoyl)-sn-glycero-3-phospho-(1D-myo-inositol 3,4,5-triphosphate) + ADP + H(+) [RHEA:43396]
Member: phosphatidylinositol-4,5-bisphosphate 3-kinase (EC 2.7.1.153); non-specific serine/threonine protein kinase (EC 2.7.11.1); phosphatidylinositol 3-kinase (EC 2.7.1.137); phosphatidylinositol-4-phosphate 3-kinase (EC 2.7.1.154). Genes: Pik3cg (PACMIN_R11783, A0A7K5D751)
  a 1,2-diacyl-sn-glycero-3-phospho-(1D-myo-inositol-4,5-bisphosphate) + ATP = a 1,2-diacyl-sn-glycero-3-phospho-(1D-myo-inositol-3,4,5-trisphosphate) + ADP + H(+) [RHEA:21292]
  L-seryl-[protein] + ATP = O-phospho-L-seryl-[protein] + ADP + H(+) [RHEA:17989]
  a 1,2-diacyl-sn-glycero-3-phospho-(1D-myo-inositol) + ATP = a 1,2-diacyl-sn-glycero-3-phospho-(1D-myo-inositol-3-phosphate) + ADP + H(+) [RHEA:12709]
  a 1,2-diacyl-sn-glycero-3-phospho-(1D-myo-inositol 4-phosphate) + ATP = a 1,2-diacyl-sn-glycero-3-phospho-(1D-myo-inositol-3,4-bisphosphate) + ADP + H(+) [RHEA:18373]
